One subsystem of Vibrio_splendidus_S52_bc47_testmultiplegenomes (TheMEMOLab/SalmonMicrobialGenomeAtlas_SMGA), a genome-scale metabolic model of Vibrio splendidus: 10 reactions and 7 genes.

reaction | equation | compartment | EC | gene rule | PMID
dihydrodipicolinate synthase | L-Aspartate 4-semialdehyde + Pyruvate => 2,3-Dihydrodipicolinate + 2 H2O + H+ | cytosol | - | Vibrio_splendidus_S52_bc47__testmultiplegenomes.RAST.CDS.1840 | -
dihydrodipicolinate reductase (NADPH) | 2,3-Dihydrodipicolinate + H+ + NADPH => NADP+ + 2,3,4,5-Tetrahydrodipicolinate | cytosol | 1.3.1.26 | Vibrio_splendidus_S52_bc47__testmultiplegenomes.RAST.CDS.570 | -
2,3,4,5-Tetrahydrodipicolinate:NAD+ oxidoreductase | NAD+ + 2,3,4,5-Tetrahydrodipicolinate <=> 2,3-Dihydrodipicolinate + H+ + NADH | cytosol | - | Vibrio_splendidus_S52_bc47__testmultiplegenomes.RAST.CDS.570 | -
tetrahydrodipicolinate succinylase | H2O + Succinyl-CoA + 2,3,4,5-Tetrahydrodipicolinate => CoA + N-Succinyl-2-L-amino-6-oxoheptanedioate | cytosol | 2.3.1.117 | Vibrio_splendidus_S52_bc47__testmultiplegenomes.RAST.CDS.376 | -
succinyldiaminopimelate transaminase | 2-Oxoglutarate + N-Succinyl-LL-2,6-diaminoheptanedioate <=> L-glutamate + N-Succinyl-2-L-amino-6-oxoheptanedioate | cytosol | 2.6.1.17 | - | -
L-2-Amino-6-oxopimelate conversion to 2,3,4,5-Tetrahydrodipicolinate (spontaneous) | L-2-Amino-6-oxopimelate => H2O + H+ + 2,3,4,5-Tetrahydrodipicolinate | cytosol | - | - | -
succinyl-diaminopimelate desuccinylase | H2O + N-Succinyl-LL-2,6-diaminoheptanedioate => LL-2,6-Diaminoheptanedioate + Succinate | cytosol | 3.5.1.18 | Vibrio_splendidus_S52_bc47__testmultiplegenomes.RAST.CDS.1844 | -
diaminopimelate epimerase | LL-2,6-Diaminoheptanedioate <=> meso-2,6-Diaminoheptanedioate | cytosol | 5.1.1.7 | Vibrio_splendidus_S52_bc47__testmultiplegenomes.RAST.CDS.1151 | -
diaminopimelate decarboxylase | meso-2,6-Diaminoheptanedioate + H+ => CO2 + L-lysine | cytosol | 4.1.1.20 | Vibrio_splendidus_S52_bc47__testmultiplegenomes.RAST.CDS.1150 | -
Lysine 2,3-aminomutase (EC 5.4.3.2) | L-lysine <=> (3S)-3,6-Diaminohexanoate | cytosol | 5.4.3.2 | Vibrio_splendidus_S52_bc47__testmultiplegenomes.RAST.CDS.783 | -

Genes: Vibrio_splendidus_S52_bc47__testmultiplegenomes.RAST.CDS.1150, Vibrio_splendidus_S52_bc47__testmultiplegenomes.RAST.CDS.1151, Vibrio_splendidus_S52_bc47__testmultiplegenomes.RAST.CDS.570, Vibrio_splendidus_S52_bc47__testmultiplegenomes.RAST.CDS.1840, Vibrio_splendidus_S52_bc47__testmultiplegenomes.RAST.CDS.783, Vibrio_splendidus_S52_bc47__testmultiplegenomes.RAST.CDS.1844, Vibrio_splendidus_S52_bc47__testmultiplegenomes.RAST.CDS.376

Subsystem: Lysine metabolism